Organism: Manihot esculenta
Source: MapMan bin assignment (MapMan store resource 540)

Genes assigned to this bin (2):
- LOC110617144 (floricaula/leafy homolog)
- LOC110631335 (floricaula/leafy homolog)

MapMan bin: RNA biosynthesis > transcriptional regulation > transcription factor (LFY)
Identifier: 15.5.37
Parent bin: RNA biosynthesis > transcriptional regulation
